EMBL GEMs Paenibacillus naphthalenovorans 32O Y: Transport, extracellular
Organism: Paenibacillus naphthalenovorans 32O Y
38 reactions and 20 genes.
The model file names no subsystems; reactions are grouped by the subsystem or pathway that their identifiers have in BiGG, VMH, KEGG or MetaCyc, so a group may be only a fragment of its pathway.

- Acetoacetate [extracellular space] + H+ [extracellular space] <=> Acetoacetate [cytosol] + H+ [cytosol]. Acetoacetate transport via proton symport, no gene assigned.
- Acetaldehyde [extracellular space] <=> Acetaldehyde [cytosol]. Acetaldehyde reversible transport, spontaneous (no gene).
- 2-Oxoglutarate [cytosol] + L-Malate [extracellular space] <=> L-Malate [cytosol] + 2-Oxoglutarate [extracellular space]. Alpha ketoglutaratemalate transporter, encoded by WP_082660671.1.
- D Arabinose [extracellular space] <=> D Arabinose [cytosol]. D arabinose reversible transport, no gene assigned.
- L-Aspartate [extracellular space] + 2 H+ [extracellular space] => L-Aspartate [cytosol] + 2 H+ [cytosol]. Aspartate transport via proton symport (2 H), encoded by WP_054817488.1.
- Benzoate [extracellular space] <=> Benzoate [cytosol]. Benzoate transport (diffusion), spontaneous (no gene).
- 1,5-Diaminopentane [cytosol] + H+ [extracellular space] + L-Lysine [extracellular space] => H+ [cytosol] + L-Lysine [cytosol] + 1,5-Diaminopentane [extracellular space]. Lysine/Cadaverine antiporter, no gene assigned.
- CO2 [extracellular space] <=> CO2 [cytosol]. CO2 transporter via diffusion, spontaneous (no gene).
- Gamma-butyrobetaine [cytosol] + L-Carnitine [extracellular space] => L-Carnitine [cytosol] + Gamma-butyrobetaine [extracellular space]. Carnitine/butyrobetaine antiporter, no gene assigned.
- H+ [extracellular space] + D-Lactate [extracellular space] <=> H+ [cytosol] + D-Lactate [cytosol]. D lactate transport via proton symport, encoded by WP_062410037.1.
- ATP [cytosol] + H2O [cytosol] + Deoxyribose [extracellular space] => ADP [cytosol] + H+ [cytosol] + Phosphate [cytosol] + Deoxyribose [cytosol]. Deoxyribose transport via ABC system, no gene assigned.
- Ethanolamine [extracellular space] <=> Ethanolamine [cytosol]. Ethanolamine transport via diffusion  extracellular, no gene assigned.
- L-Fucose [extracellular space] + H+ [extracellular space] <=> L-Fucose [cytosol] + H+ [cytosol]. L-fucose transport via proton symport, no gene assigned.
- Fumarate [extracellular space] + 2 H+ [extracellular space] => Fumarate [cytosol] + 2 H+ [cytosol]. Fumarate transport via proton symport (2 H), encoded by WP_054817488.1.
- D-Glucose [extracellular space] + H+ [extracellular space] => D-Glucose [cytosol] + H+ [cytosol]. D-glucose transport in via proton symport, encoded by WP_062407053.1.
- Glycolate [extracellular space] + H+ [extracellular space] <=> Glycolate [cytosol] + H+ [cytosol]. Glycolate transport via proton symport, reversible, encoded by WP_062410037.1.
- Guanine [extracellular space] + H+ [extracellular space] => Guanine [cytosol] + H+ [cytosol]. Guanine reversible transport via proton symport, encoded by WP_062411059.1.
- H2O [extracellular space] <=> H2O [cytosol]. H2O transport via diffusion, spontaneous (no gene).
- Hydrogen sulfide [extracellular space] <=> Hydrogen sulfide [cytosol]. H2St, spontaneous (no gene).
- H+ [extracellular space] + Hypoxanthine [extracellular space] => H+ [cytosol] + Hypoxanthine [cytosol]. Hypoxanthine reversible transport via proton symport, encoded by WP_062411059.1.
- H+ [extracellular space] + Potassium [extracellular space] => H+ [cytosol] + Potassium [cytosol]. Potassium reversible transport  via proton symport, encoded by WP_062411031.1 or (WP_062409399.1 and WP_062409400.1).
- H+ [extracellular space] + L-Lactate [extracellular space] <=> H+ [cytosol] + L-Lactate [cytosol]. L lactate reversible transport via proton symport, encoded by WP_062409710.1 or WP_062410037.1.
- 2 H+ [extracellular space] + L-Malate [extracellular space] => 2 H+ [cytosol] + L-Malate [cytosol]. Malate transport via proton symport (2 H), encoded by WP_054817488.1.
- ATP [cytosol] + H2O [cytosol] + Maltotetraose [extracellular space] => ADP [cytosol] + H+ [cytosol] + Maltotetraose [cytosol] + Phosphate [cytosol]. Maltotetraose transport via ABC system (EC 3.6.3), encoded by WP_054819509.1 and WP_062409527.1 and WP_062410911.1.
- H+ [extracellular space] + D-Mannose [extracellular space] => H+ [cytosol] + D-Mannose [cytosol]. D mannose transport in via proton symport, encoded by WP_062407053.1.
- Sodium [cytosol] + H+ [extracellular space] => H+ [cytosol] + Sodium [extracellular space]. Sodium proton antiporter  HNA is 11, encoded by WP_062409328.1.
- Ammonium [extracellular space] <=> Ammonium [cytosol]. Ammonia reversible transport, encoded by WP_062407405.1 or WP_074727012.1 (can also be spontaneous).
- Nitric oxide [extracellular space] <=> Nitric oxide [cytosol]. NO transport (diffusion), no gene assigned.
- O2 [extracellular space] <=> O2 [cytosol]. O2 transport  diffusion, spontaneous (no gene).
- H+ [extracellular space] + Phosphate [extracellular space] <=> H+ [cytosol] + Phosphate [cytosol]. Phosphate reversible transport via symport, encoded by WP_054818306.1.
- H+ [extracellular space] + (R)-Pantothenate [extracellular space] <=> H+ [cytosol] + (R)-Pantothenate [cytosol]. Pantothenate reversible transport via proton symport, encoded by WP_062409995.1.
- H+ [extracellular space] + L-Proline [extracellular space] <=> H+ [cytosol] + L-Proline [cytosol]. L proline reversible transport via proton symport, encoded by WP_062409777.1 or WP_062410613.1.
- Sodium [extracellular space] + L-Proline [extracellular space] => Sodium [cytosol] + L-Proline [cytosol]. Na+/Proline-L symporter, encoded by WP_062410613.1.
- H+ [extracellular space] + Pyruvate [extracellular space] <=> H+ [cytosol] + Pyruvate [cytosol]. Pyruvate transport in via proton symport, encoded by WP_062409710.1.
- Spermidine [cytosol] + H+ [extracellular space] => H+ [cytosol] + Spermidine [extracellular space]. Spermidine transport out via proton antiport, encoded by WP_062409723.1.
- 2 H+ [extracellular space] + Succinate [extracellular space] => 2 H+ [cytosol] + Succinate [cytosol]. Succinate transport via proton symport (2 H), encoded by WP_054817488.1.
- H+ [extracellular space] + Succinate [extracellular space] <=> H+ [cytosol] + Succinate [cytosol]. Succinate transport via proton symport, encoded by WP_054817488.1.
- H+ [extracellular space] + Thiamin [extracellular space] => H+ [cytosol] + Thiamin [cytosol]. Thiamine transport in via proton symport, no gene assigned.